Organism: Methanohalobium evestigatum Z-7303. Proteins placed by automatic annotation (unreviewed entries).

Sub-pathway: L-serine from 3-phospho-D-glycerate
Step 1 of 3: phosphoglycerate dehydrogenase (EC 1.1.1.95). Genes: Metev_0311 (D7E6L6)
  (2R)-3-phosphoglycerate + NAD(+) = 3-phosphooxypyruvate + NADH + H(+) [RHEA:12641]

Not placed at a step:
Other members. Genes: Metev_1728 (D7EB49)

Pathway: L-serine biosynthesis (amino-acid biosynthesis) in Methanohalobium evestigatum Z-7303.
